AGORA2 Microbacterium oleivorans NBRC 103075: genome-scale metabolic model of Microbacterium oleivorans NBRC 103075 (version 2.01)
AGORA2 reconstructs the metabolism of human-associated microbes: drafts from KBase/ModelSEED refined with the DEMETER pipeline (Heinken et al. 2023, PMID 36658342).

The model has 1306 reactions, 1174 metabolites and 753 genes. Metabolites by compartment: cytoplasm 1043, extracellular 131.
Reactions are grouped by the subsystem they have in other AGORA2 strains.

Subsystems (reactions, genes):
- Transport, extracellular: 147, 109
- Exchange/demand reaction: 143, 112
- Glycerophospholipid metabolism: 127, 18
- Fatty acid synthesis: 127, 17
- Nucleotide interconversion: 52, 32
- Cell wall biosynthesis: 48, 25
- Valine, leucine, and isoleucine metabolism: 36, 31
- Glycolysis/gluconeogenesis: 35, 40
- Pentose phosphate pathway: 26, 19
- Folate metabolism: 25, 21
- Arginine and proline metabolism: 22, 20
- Citric acid cycle: 22, 14
- Methionine and cysteine metabolism: 21, 21
- Ubiquinone and other terpenoid-quinone biosynthesis: 19, 11
- Peptide metabolism: 18, 5
- Histidine metabolism: 18, 22
- Glycine, serine, alanine, and threonine metabolism: 17, 25
- NAD metabolism: 17, 12
- Pyruvate metabolism: 15, 18
- Respiration: 15, 22
- Fructose and mannose metabolism: 15, 16
- Starch and sucrose metabolism: 14, 19
- Terpenoid backbone biosynthesis: 14, 8
- Vitamin B2 metabolism: 13, 10
- CoA synthesis: 12, 7
- Propanoate metabolism: 12, 15
- Purine catabolism: 12, 10
- Vitamin B12 metabolism: 12, 5
- Aminosugar metabolism: 12, 14
- Pyrimidine catabolism: 12, 7
- Tryptophan metabolism: 11, 12
- Purine synthesis: 11, 14
- Alanine and aspartate metabolism: 11, 14
- Phenylalanine metabolism: 11, 12
- Inositol phosphate metabolism: 10, 7
- Pyrimidine synthesis: 10, 14
- Heme synthesis: 10, 14
- Tyrosine metabolism: 9, 17
- Vitamin B6 metabolism: 9, 8
- Fatty acid oxidation: 9, 7
- Glyoxylate and dicarboxylate metabolism: 9, 5
- Pentose and glucuronate interconversions: 8, 12
- Lysine metabolism: 8, 8
- Urea cycle: 8, 9
- Galactose metabolism: 8, 16
- Glutamate metabolism: 7, 10
- Butanoate metabolism: 6, 7
- Plant polysaccharide degradation: 6, 10
- Beta-alanine metabolism: 5, 5
- Unassigned: 5, 5
- Glutathione metabolism: 4, 6
- Nucleotide salvage pathway: 4, 5
- Cholesterol metabolism: 4, 5
- Thiamine metabolism: 4, 6
- Lipopolysaccharide biosynthesis: 3, 4
- Naphthalene degradation: 3, 1
- ROS detoxification: 3, 4
- Polycyclic aromatic hydrocarbon degradation: 2, 1
- Ascorbate and aldarate metabolism: 2, 2
- Others: 2, 2
- Nucleotide sugar metabolism: 2, 2
- tRNA Charging: 2, 2
- Miscellaneous: 2, 2
- Squalene and cholesterol synthesis: 2, 2
- Bile acid synthesis: 2, 5
- Selenoamino acid metabolism: 2, 2
- Sulfur metabolism: 2, 6
- Aminobenzoate degradation: 1, 1
- Methane metabolism: 1, 1
- Biotin metabolism: 1, 1
- Tetrahydrobiopterin metabolism: 1, 1
- Biosynthesis of siderophore group nonribosomal peptides: 1, 1
- O-glycan degradation: 1, 4
- Benzoate degradation: 1, 4
- Oxidative phosphorylation: 1, 1
- Vitamin A metabolism: 1, 4
- Lipoate metabolism: 1, 1
- CoA catabolism: 1, 1
- Reactions with no subsystem: 1, 0

Biomass reaction biomass502: 0.0030965 10-Formyltetrahydrofolate + 0.0030965 2-Demethylmenaquinone 8 + 0.0030965 5-Methyltetrahydrofolate + 0.0030965 acyl carrier protein + 0.025011 Peptidoglycan polymer (n subunits) + 0.0030965 Adenosylcobalamin + 0.42793 L-alanine + 0.0030965 S-Adenosyl-L-methionine + 0.2467 L-arginine + 0.20083 L-asparagine + 0.20083 L-aspartate + 40.1102 ATP + 0.0030965 calcium(2+) + 0.0030965 Chloride + 0.010648 cardiolipin (tetraoctadecanoyl, n-C18:0) + 0.010648 cardiolipin (14-methyl-hexadecanoyl, anteiso-C17) + 0.010648 cardiolipin (15-methyl-hexadecanoyl, iso-C17) + 0.0030965 Coenzyme A + 0.0030965 Co2+ + 0.084104 CTP + 0.0030965 Cu2+ + 0.076146 L-cysteine + 0.0099228 dATP + 0.022112 dCTP + 0.022112 dGTP + DNA replication + 0.0099228 dTTP + 0.0030965 Flavin adenine dinucleotide oxidized + 0.0030965 Fe2+ + 0.0030965 Fe3+ + 0.21909 L-glutamine + 0.21909 L-glutamate + 0.50987 Glycine + 0.001806 glycerol teichoic acid (n=45), linked, unsubstituted + 0.001806 glycerol teichoic acid (n=45), linked, D-ala substituted + 0.001806 glycerol teichoic acid (n=45), linked, glucose substituted + 0.0030965 Reduced glutathione + 0.13541 GTP + 35.5403 Water + 0.079264 L-histidine + 0.2418 L-isoleucine + 0.0030965 potassium + 0.37539 L-leucine + 0.28544 L-lysine + 0.1278 L-methionine + 0.0030965 magnesium + 0.0030965 Mn2+ + 0.0030965 Menaquinone 8 + 0.0030965 Nicotinamide adenine dinucleotide + 0.0030965 Nicotinamide adenine dinucleotide phosphate + 0.010648 phosphatidylethanolamine (dioctadecanoyl, n-C18:0) + 0.010648 Phosphatidylethanolamine (14-methyl-hexadecanoyl, anteiso-C17) + 0.010648 Phosphatidylethanolamine (15-methyl-hexadecanoyl, iso-C17) + 0.010648 Phosphatidylglycerol (dioctadecanoyl, n-C18:0) + 0.010648 Phosphatidylglycerol (14-methyl-hexadecanoyl, anteiso-C17) + 0.010648 Phosphatidylglycerol (15-methyl-hexadecanoyl, iso-C17) + 0.15452 L-phenylalanine + 0.0030965 Protoheme + 0.18435 L-proline + Protein biosynthesis + 0.0030965 Putrescine + 0.0030965 Pyridoxal 5-phosphate + 0.0030965 Ubiquinone-8 + 0.0030965 Riboflavin + RNA transcription + 0.17946 L-serine + 0.0030965 Siroheme + 0.0030965 sulfate + 0.0030965 Spermidine + 0.001885 minor teichoic acid (acetylgalactosamine glucose phosphate, n=30) + 0.0030965 5,6,7,8-Tetrahydrofolate + 0.0030965 Thiamine diphosphate + 0.21107 L-threonine + 0.047202 L-tryptophan + 0.12068 L-tyrosine + 0.025011 Undecaprenyl diphosphate + 0.001806 UDP-D-glucuronate + 0.090832 UTP + 0.35223 L-valine + 0.0030965 Zinc => 0.025011 Peptidoglycan polymer (n-1 subunits) + 40 ADP + 0.0030965 apoprotein + Produced biomass + 0.0030965 Cobinamide + 0.0030965 5,6-Dimethylbenzimidazole + 40 proton + 39.9969 hydrogenphosphate + 0.48459 Diphosphate